EMBL GEMs Chryseobacterium wanjuense DSM 17724: Histidine metabolism
Organism: Chryseobacterium wanjuense DSM 17724
14 reactions and 16 genes.
The model file names no subsystems; reactions are grouped by the subsystem or pathway that their identifiers have in BiGG, VMH, KEGG or MetaCyc, so a group may be only a fragment of its pathway.

1. Phosphoribosylpyrophosphate synthetase, EC 2.7.6.1
   ATP + Alpha-D-Ribose 5-phosphate <=> AMP + H+ + 5-Phospho-alpha-D-ribose 1-diphosphate  (cytosol)
   Genes: WP_089793718.1

2. ATP phosphoribosyltransferase, EC 2.4.2.17
   ATP + 5-Phospho-alpha-D-ribose 1-diphosphate => Diphosphate + 1-(5-Phosphoribosyl)-ATP  (cytosol)
   Genes: WP_089791274.1

3. Phosphoribosyl-ATP pyrophosphatase, EC 3.6.1.31
   H2O + 1-(5-Phosphoribosyl)-ATP => H+ + Diphosphate + 1-(5-Phosphoribosyl)-AMP  (cytosol)
   Genes: WP_089791267.1 or WP_089791273.1

4. Phosphoribosyl-AMP cyclohydrolase, EC 3.5.4.19
   H2O + 1-(5-Phosphoribosyl)-AMP => 1-(5-Phosphoribosyl)-5-[(5-phosphoribosylamino)methylideneamino]imidazole-4-carboxamide  (cytosol)
   Genes: WP_089791267.1 or WP_089791273.1

5. 1-(5-phosphoribosyl)-5-[(5-phosphoribosylamino)methylideneamino)imidazole-4-carboxamide isomerase, EC 5.3.1.16
   1-(5-Phosphoribosyl)-5-[(5-phosphoribosylamino)methylideneamino]imidazole-4-carboxamide <=> 5-[(5-phospho-1-deoxyribulos-1-ylamino)methylideneamino]-1-(5-phosphoribosyl)imidazole-4-carboxamide  (cytosol)
   Genes: WP_089791269.1

6. Imidazole-glycerol-3-phosphate synthase, EC 4.1.3.-
   L-Glutamine + 5-[(5-phospho-1-deoxyribulos-1-ylamino)methylideneamino]-1-(5-phosphoribosyl)imidazole-4-carboxamide => 5-Amino-1-(5-Phospho-D-ribosyl)imidazole-4-carboxamide + D-erythro-1-(Imidazol-4-yl)glycerol 3-phosphate + L-Glutamate + H+  (cytosol)
   Genes: WP_089791268.1 or (WP_089790321.1 and WP_089790322.1) or (WP_089790321.1 and WP_089791268.1) or (WP_089790322.1 and WP_089791270.1)

7. Imidazoleglycerol-phosphate dehydratase, EC 4.2.1.19
   D-erythro-1-(Imidazol-4-yl)glycerol 3-phosphate => H2O + 3-(Imidazol-4-yl)-2-oxopropyl phosphate  (cytosol)
   Genes: WP_089791271.1

8. Histidinol-phosphate transaminase, EC 2.6.1.9
   L-Glutamate + 3-(Imidazol-4-yl)-2-oxopropyl phosphate => 2-Oxoglutarate + L-Histidinol phosphate  (cytosol)
   Genes: WP_089791272.1

9. Histidinol-phosphatase, EC 3.1.3.15
   H2O + L-Histidinol phosphate => L-Histidinol + Phosphate  (cytosol)
   Genes: WP_089791271.1

10. Histidinol dehydrogenase, EC 1.1.1.23
   H2O + L-Histidinol + 2 Nicotinamide adenine dinucleotide => 3 H+ + L-Histidine + 2 Nicotinamide adenine dinucleotide - reduced  (cytosol)
   Genes: WP_089791273.1

11. Histidase r, EC 4.3.1.3
   L-Histidine => Ammonium + Urocanate  (cytosol)
   Genes: WP_089794548.1 or WP_089796121.1

12. Urocanase, EC 4.2.1.49
   H2O + Urocanate => 4-Imidazolone-5-propanoate  (cytosol)
   Genes: WP_089790854.1

13. Imidazolonepropionase, EC 3.5.2.7
   H2O + 4-Imidazolone-5-propanoate => H+ + N-Formimidoyl-L-glutamate  (cytosol)
   Genes: WP_089795762.1

14. Formimidoylglutamase, EC 3.5.3.8
   H+ + H2O + N-Formimidoyl-L-glutamate => L-Glutamate + Formamide  (cytosol)
   Genes: WP_089795765.1